Organism: Aminithiophilus ramosus J.5.4.2-T.3.5.2, genome GCF_018069705.1 (Synergistota); 1 of 2 orthologous groups of one pathway present.

- AdhE, Succinate-semialdehyde dehydrogenase (COG1012; EC 1.2.1.16): KAR29_RS00355 (WP_274373672.1, 538 aa), KAR29_RS00970 (WP_274373791.1, 470 aa), KAR29_RS11605 (WP_274373145.1, 544 aa), KAR29_RS12020 (WP_274373225.1, 464 aa)
Not found in this genome: PutA (COG0506)

Pathway or system: Proline degradation.
